One subsystem of Path2Models BMID000000140267, a genome-scale metabolic model of Korarchaeum cryptofilum (strain OPF8): 1 reaction and 1 gene.
The model assigns no subsystems; reactions are grouped by the KEGG pathway of their KEGG reaction, so a group may be only a fragment of its pathway. Arrows are two-way because the pipeline did not curate directions.

reaction | equation | compartment | EC | gene rule | PMID
N-Formimino-L-glutamate formiminohydrolase | H2O + N-formimidoyl-L-glutamate(1-) <-> formamide + L-glutamate | intracellular | 3.5.3.8 | MetaCyc_GH12_1299_MONOMER | -

Subsystem: Histidine metabolism